Ribosome - Acetobacterium woodii
KEGG pathway awo03010
Organism: Acetobacterium woodii (Prokaryotes > Bacteria > Clostridia > Acetobacterium)
Derived from the reference map by orthology, which does not show that the pathway is active here.
Class: Genetic Information Processing > Translation

[Genes]
* rrsA (Awo_c00860): 16S ribosomal RNA [K01977]
* rrsB (Awo_c03410): 16S ribosomal RNA [K01977]
* rrsC (Awo_c09400): 16S ribosomal RNA [K01977]
* rrsD (Awo_c24110): 16S ribosomal RNA [K01977]
* rrsE (Awo_c29030): 16S ribosomal RNA [K01977]
* rrlA (Awo_c00870): 23S ribosomal RNA [K01980]
* rrlB (Awo_c03420): 23S ribosomal RNA [K01980]
* rrlC (Awo_c09410): 23S ribosomal RNA [K01980]
* rrlD (Awo_c24080): 23S ribosomal RNA [K01980]
* rrlE (Awo_c29000): 23S ribosomal RNA [K01980]
* rrfA (Awo_c00800): 5S ribosomal RNA [K01985]
* rrfB (Awo_c00880): 5S ribosomal RNA [K01985]
* rrfC (Awo_c03430): 5S ribosomal RNA [K01985]
* rrfD (Awo_c09420): 5S ribosomal RNA [K01985]
* rrfE (Awo_c24070): 5S ribosomal RNA [K01985]
* rrfF (Awo_c28990): 5S ribosomal RNA [K01985]
* ispH (Awo_c09760): 4-hydroxy-3-methylbut-2-enyl diphosphate reductase/S1 RNA-binding domain protein IspH [K02945]
* rpsB (Awo_c19390): 30S ribosomal protein S2 [K02967]
* rpsC (Awo_c28580): 30S ribosomal protein S3 [K02982]
* rpsD (Awo_c28370): 30S ribosomal protein S4 [K02986]
* rpsE (Awo_c28470): 30S ribosomal protein S5 [K02988]
* rpsF (Awo_c35510): 30S ribosomal protein S6 [K02990]
* rpsG (Awo_c09140): 30S ribosomal protein S7 [K02992]
* rpsH (Awo_c28500): 30S ribosomal protein S8 [K02994]
* rpsI (Awo_c28290): 30S ribosomal protein S9 [K02996]
* rpsJ (Awo_c28640): 30S ribosomal protein S10 [K02946]
* rpsK (Awo_c28380): 30S ribosomal protein S1 [K02948]
* rpsL (Awo_c09130): 30S ribosomal protein S12 [K02950]
* rpsM (Awo_c28390): 30S ribosomal protein S13 [K02952]
* rpsZ (Awo_c28510): 30S ribosomal protein S14 type Z [K02954]
* rpsO (Awo_c19500): ribosomal protein S15 [K02956]
* rpsP (Awo_c21170): 30S ribosomal protein S16 [K02959]
* rpsQ (Awo_c28550): 30S ribosomal protein S17 [K02961]
* rpsT (Awo_c16610): 30S ribosomal protein S20 [K02968]
* rplA (Awo_c10860): 50S ribosomal protein L1 [K02863]
* rplB (Awo_c28600): 50S ribosomal protein L2 [K02886]
* rplC (Awo_c28630): 50S ribosomal protein L3 [K02906]
* rplD (Awo_c28620): 50S ribosomal protein L4 [K02926]
* rplE (Awo_c28520): 50S ribosomal protein L5 [K02931]
* rplF (Awo_c28490): 50S ribosomal protein L6 [K02933]
* Awo_c09120: ribosomal protein L7Ae/L30e/S12e/Gadd45 [K07590]
* rplI (Awo_c35470): 50S ribosomal protein L9 [K02939]
* rplJ (Awo_c10870): 50S ribosomal protein L10 [K02864]
* rplK (Awo_c10850): 50S ribosomal protein L11 [K02867]
* rplL (Awo_c10880): 50S ribosomal protein L7/L12 [K02935]
* rplM (Awo_c28300): 50S ribosomal protein L13 [K02871]
* rplN (Awo_c28540): 50S ribosomal protein L14 [K02874]
* rplO (Awo_c28450): 50S ribosomal protein L15 [K02876]
* rplP (Awo_c28570): 50S ribosomal protein L16 [K02878]
* rplQ (Awo_c28350): 50S ribosomal protein L17 [K02879]
* rplR (Awo_c28480): 50S ribosomal protein L18 [K02881]
* rplS (Awo_c21130): 50S ribosomal protein L19 [K02884]
* rplU (Awo_c20040): 50S ribosomal protein L21 [K02888]
* rplV (Awo_c28590): 50S ribosomal protein L22 [K02890]
* rplW (Awo_c28610): 50S ribosomal protein L23 [K02892]
* rplX (Awo_c28530): 50S ribosomal protein L24 [K02895]
* rplY (Awo_c17270): 50S ribosomal protein L25 [K02897]
* rpmA (Awo_c20020): 50S ribosomal protein L27 [K02899]
* rpmC (Awo_c28560): 50S ribosomal protein L29 [K02904]
* rpmD (Awo_c28460): 50S ribosomal protein L30 [K02907]
* rpmG (Awo_c10820): 50S ribosomal protein L33 [K02913]
